Organism: Pelagerythrobacter marensis KCTC 22370, genome GCF_001028625.1 (Alphaproteobacteria); 5 of 37 orthologous groups of one pathway present.

- MltE, Lytic murein transglycosylase or regulatory protein (may contain LysM/invasin domain), includes type III secretion system proteins IagB/IpgF/YsaH (COG0741): AM2010_RS00430 (WP_047805403.1, 288 aa), AM2010_RS06055 (WP_047806302.1, 657 aa), AM2010_RS06845 (WP_047806436.1, 599 aa)
- SctG, Type III secretion system pilotin YscW/InvH/MxiM, SctG/YbaY family (COG3126): AM2010_RS13740 (WP_053043992.1, 346 aa)
- SctL, Flagellar biosynthesis/Type III secretion system stator protein FliH/YscL/OrgB/HrpE, SctL family (COG1317): AM2010_RS00660 (WP_047805441.1, 202 aa), AM2010_RS09635 (WP_047806873.1, 247 aa)
- SctN, Flagellar biosynthesis/Type III secretion system ATPase FliI/YscN/InvC/EscN, SctN family (COG1157): AM2010_RS00665 (WP_047805442.1, 443 aa), AM2010_RS09640 (WP_047806874.1, 440 aa)
- SctQ, Flagellar biosynthesis/Type III secretion system protein FliN/YscQ/SpaO/HrcQ, SctQ family (COG1886): AM2010_RS00690 (WP_047805447.1, 108 aa), AM2010_RS09670 (WP_047806879.1, 89 aa)
Not found in this genome: FlgN (COG3418), LcrH (COG6021), LcrQ (COG6030), SctA (COG6009), SctB (COG6010), SctD (COG6011), SctE (COG5613), SctF (COG6012), SctI (COG6013), SctJ (COG4669), SctK (COG6014), SctO (COG6015), SctP (COG6016), SctR (COG4790), SctS (COG4794), SctT (COG4791), SctU (COG4792), SctV (COG4789), SctW (COG6017), SycN (COG6023), TyeA (COG6024), YlqH (COG2257), YopE (COG6025), YopH (COG5599), YopM (COG4886), YopP (COG6026), YopR (COG6028), YopT (COG6029), YscB (COG6020), YscE (COG6019), YscG (COG6018), YscX (COG6022)

Pathway or system: Type III secretion system.
